A KEGG organism pathway
Organism: Shewanella avicenniae (Prokaryotes > Bacteria > other Gammaproteobacteria > Shewanella)
Derived from the reference map by orthology, which does not show that the pathway is active here.
Only part of this genome's gene assignments is listed here.

Reactions
  L-Methionine => S-Adenosyl-L-methionine. Orthophosphate + Diphosphate + S-Adenosyl-L-methionine <=> ATP + L-Methionine + H2O (R00177, EC 2.5.1.6). Catalysed by S-adenosylmethionine synthetase: JYB87_15400.
  cis-beta-D-Glucosyl-2-hydroxycinnamate => cis-2-Hydroxycinnamate. cis-beta-D-Glucosyl-2-hydroxycinnamate + H2O <=> cis-2-Hydroxycinnamate + D-Glucose (R04998, EC 3.2.1.21). Catalysed by beta-glucosidase: JYB87_02675.
  3-Dehydroshikimate => 3,5-Dehydroshikimate. 3-Dehydroshikimate + NADP+ <=> 3,5-Dehydroshikimate + NADPH + H+ (R12885, EC 1.1.1.25). Catalysed by shikimate dehydrogenase: aroE (JYB87_00140).

Name of this pathway: Biosynthesis of various plant secondary metabolites - Shewanella avicenniae
KEGG pathway savi00999
Class: Metabolism > Biosynthesis of other secondary metabolites
